Fructose and mannose metabolism - Ferroplasma acidiphilum
KEGG pathway fai00051
Organism: Ferroplasma acidiphilum (Prokaryotes > Archaea > Thermoplasmatota > Ferroplasma)
Derived from the reference map by orthology, which does not show that the pathway is active here.
Class: Metabolism > Carbohydrate metabolism

GDP-Man biosynthesis, Fru-6P => GDP-Man (module M01000, complete in this genome):
1. D-Fructose 6-phosphate <=> D-Mannose 6-phosphate. D-Mannose 6-phosphate <=> D-Fructose 6-phosphate (R00772, EC 5.3.1.8). Catalysed by glucose/mannose-6-phosphate isomerase: FAD_0562.
2. D-Mannose 6-phosphate <=> D-Mannose 1-phosphate (R01818, EC 5.4.2.8). Catalysed by phosphomannomutase / phosphoglucomutase: FAD_0602.
3. D-Mannose 1-phosphate => GDP-mannose. GTP + D-Mannose 1-phosphate <=> Diphosphate + GDP-mannose (R00885, EC 2.7.7.13). Catalysed by mannose-1-phosphate guanylyltransferase: FAD_0090.

Further reactions:
- D-Fructose 1,6-bisphosphate => D-Fructose 6-phosphate. D-Fructose 1,6-bisphosphate + H2O <=> D-Fructose 6-phosphate + Orthophosphate (R00762, EC 3.1.3.11). Catalysed by fructose 1,6-bisphosphate aldolase/phosphatase: FAD_0332.
- D-Fructose 1,6-bisphosphate <=> D-Glyceraldehyde 3-phosphate. D-Fructose 1,6-bisphosphate <=> Glycerone phosphate + D-Glyceraldehyde 3-phosphate (R01068, EC 4.1.2.13). Catalysed by fructose 1,6-bisphosphate aldolase/phosphatase: FAD_0332.
- D-Glyceraldehyde 3-phosphate <=> Glycerone phosphate (R01015, EC 5.3.1.1). Catalysed by triosephosphate isomerase (TIM): FAD_0107.
- D-Fructose 1-phosphate <=> Glycerone phosphate + D-Glyceraldehyde (R02568, EC 4.1.2.13). Catalysed by fructose 1,6-bisphosphate aldolase/phosphatase: FAD_0332.
- L-Fuculose 1-phosphate => (S)-Lactaldehyde + Glycerone phosphate. L-Fuculose 1-phosphate <=> Glycerone phosphate + (S)-Lactaldehyde (R02262, EC 4.1.2.17). Catalysed by L-fuculose-phosphate aldolase: FAD_1173.

Modules complete in this genome:
- GDP-Man biosynthesis, Fru-6P => GDP-Man (M01000)
